LPS core biosynthesis in Ramlibacter humi

Class: Bacterial outer membrane biogenesis. Proteins placed by automatic annotation (unreviewed entries).

Member: lipid IVA 3-deoxy-D-manno-octulosonic acid transferase (EC 2.4.99.12). Genes: EZ216_13755 (A0A4Z0BPI7)
  lipid IVA (E. coli) + CMP-3-deoxy-beta-D-manno-octulosonate = alpha-Kdo-(2->6)-lipid IVA (E. coli) + CMP + H(+) [RHEA:28066]
